UDP-alpha-D-glucuronate biosynthesis in Shouchella lehensis G1

Class: Nucleotide-sugar biosynthesis. Proteins placed by automatic annotation (unreviewed entries).

Sub-pathway: UDP-alpha-D-glucuronate from UDP-alpha-D-glucose
Step 1 of 1: UDP-glucose 6-dehydrogenase (EC 1.1.1.22). Genes: BleG1_3898 (A0A060M346)
  UDP-alpha-D-glucose + 2 NAD(+) + H2O = UDP-alpha-D-glucuronate + 2 NADH + 3 H(+) [RHEA:23596]
